Organism: Homo sapiens
Evidence: text mining, prediction, high-throughput screens or automatic expansion of pathway diagrams; not curated as such by hand

Text-mined or predicted regulation:
AKT1 (RAC-alpha serine/threonine-protein kinase) acts on [this gene product] [NetworKIN; PMID 17570479]
AHR (Aryl hydrocarbon receptor) induces transcription of [this gene product] [ExTRI; PMID 23478803]
Transcription factors without a cited paper, each regulates transcription of [this gene product]: CTCF [ENCODE-proximal, PAZAR, DoRothEA confidence D]; E2F4, ETS1, FOXA1, FOXP1, GATA2, STAT1, TAL1, TFAP2C, VDR [PAZAR, DoRothEA confidence D]; EBF1, TCF12 [ENCODE-proximal]; ZNF207 [ReMap, DoRothEA confidence D]
Phosphorylation at Thr154 by AKT1 [KEA; PMID 17570479]

Target: NCF4
Identifier: Q15080
Protein name: Neutrophil cytosol factor 4